Succinyl-CoA degradation in Trichogramma brassicae

Class: Ketone metabolism. Proteins placed by automatic annotation (unreviewed entries).

Sub-pathway: acetoacetyl-CoA from succinyl-CoA
Step 1 of 1: 3-oxoacid CoA-transferase (EC 2.8.3.5). Genes: TBRA_LOCUS15719 (A0A6H5J986)
  a 3-oxo acid + succinyl-CoA = a 3-oxoacyl-CoA + succinate [RHEA:24564]
